Organism: Phytohabitans rumicis. Proteins placed by automatic annotation (unreviewed entries).

Sub-pathway: S-adenosyl-L-methionine from L-methionine
Step 1 of 1: methionine adenosyltransferase (EC 2.5.1.6). Genes: metK (Prum_016530, A0A6V8KZT7)
  L-methionine + ATP + H2O = S-adenosyl-L-methionine + phosphate + diphosphate [RHEA:21080]

Pathway: S-adenosyl-L-methionine biosynthesis (amino-acid biosynthesis) in Phytohabitans rumicis.
